Organism: Canis lupus familiaris

Ligands in cell-cell communication lists:
1. IFNL1: listed by ConnectomeDB2025; inferred from the human pair; PMID 12469119
2. IFNL3: listed by ConnectomeDB2025; inferred from the human pair; PMID 28329704

Receptor: IFNLR1